1-deoxy-D-xylulose 5-phosphate biosynthesis in Sandarakinorhabdus fusca

Class: Metabolic intermediate biosynthesis. Proteins placed by automatic annotation (unreviewed entries).

Sub-pathway: 1-deoxy-D-xylulose 5-phosphate from D-glyceraldehyde 3-phosphate and pyruvate
Step 1 of 1: 1-deoxy-D-xylulose-5-phosphate synthase (EC 2.2.1.7). Genes: dxs (F3168_08655, A0A7C9GRQ6)
  D-glyceraldehyde 3-phosphate + pyruvate + H(+) = 1-deoxy-D-xylulose 5-phosphate + CO2 [RHEA:12605]
